Pathway: Naphthalene degradation - Herbaspirillum huttiense
KEGG pathway hhf00626
Organism: Herbaspirillum huttiense (Prokaryotes > Bacteria > Betaproteobacteria > Herbaspirillum)
Projected from a reference pathway through KEGG orthologs, so not all of it need apply to this organism.
Only part of this genome's gene assignments is listed here.
Class: Metabolism > Xenobiotics biodegradation and metabolism

## Reactions
  1-Hydroxymethylnaphthalene => 1-Naphthaldehyde. 1-Hydroxymethylnaphthalene + NAD+ <=> 1-Naphthaldehyde + NADH + H+ (R06917, EC 1.1.1.1). Catalysed by S-(hydroxymethyl)glutathione dehydrogenase / alcohol dehydrogenase: E2K99_14430; alcohol dehydrogenase, propanol-preferring: adhP (E2K99_04375).
  (2-Naphthyl)methanol => 2-Naphthaldehyde. (2-Naphthyl)methanol + NAD+ <=> 2-Naphthaldehyde + NADH + H+ (R06927, EC 1.1.1.1). Catalysed by S-(hydroxymethyl)glutathione dehydrogenase / alcohol dehydrogenase: E2K99_14430; alcohol dehydrogenase, propanol-preferring: adhP.
